A KEGG organism pathway
Organism: Corynebacterium provencense (Prokaryotes > Bacteria > Actinomycetota > Corynebacterium)
The steps and any description are KEGG's general ones. This genome's genes are matched to them by orthology.

[Reaction sequence 1]
Step 1: D-Glucose 1-phosphate => dTDP-glucose. dTTP + D-Glucose 1-phosphate <=> Diphosphate + dTDP-glucose (R02328, EC 2.7.7.24). Catalysed by glucose-1-phosphate thymidylyltransferase: rmlA (Csp1_05390).
Step 2: dTDP-glucose => dTDP-4-oxo-6-deoxy-D-glucose. dTDP-glucose <=> dTDP-4-oxo-6-deoxy-D-glucose + H2O (R06513, EC 4.2.1.46). Catalysed by dTDP-glucose 4,6-dehydratase: rmlB (Csp1_05370).
Step 3: dTDP-4-oxo-6-deoxy-D-glucose <=> dTDP-4-dehydro-beta-L-rhamnose (R06514, EC 5.1.3.13). Catalysed by dTDP-4-dehydrorhamnose 3,5-epimerase: rmlC (Csp1_05380).
Step 4: dTDP-4-dehydro-beta-L-rhamnose => dTDP-L-rhamnose. dTDP-L-rhamnose + NADP+ <=> dTDP-4-dehydro-beta-L-rhamnose + NADPH + H+ (R02777, EC 1.1.1.133). Catalysed by dTDP-4-dehydrorhamnose reductase: rmlD (Csp1_07750).

[Further reactions]
* D-Glucose 6-phosphate <=> 1D-myo-Inositol 3-phosphate (R07324, EC 5.5.1.4). Catalysed by myo-inositol-1-phosphate synthase: ino1 (Csp1_27170).
* 1D-myo-Inositol 3-phosphate => myo-Inositol. 1D-myo-Inositol 3-phosphate + H2O <=> myo-Inositol + Orthophosphate (R01187, EC 3.1.3.25). Catalysed by myo-inositol-1(or 4)-monophosphatase: suhB_1 (Csp1_12720), impA (Csp1_16050).
* D-Glucose => D-Glucose 6-phosphate. ATP + D-Glucose <=> ADP + D-Glucose 6-phosphate (R00299, EC 2.7.1.2). Catalysed by glucokinase: glkA (Csp1_16720).

The pathway described above: Streptomycin biosynthesis - Corynebacterium provencense
KEGG pathway cpre00521
Class: Metabolism > Biosynthesis of other secondary metabolites

[Modules complete in this genome]
* dTDP-L-Rha biosynthesis, Glc-1P => dTDP-L-Rha (M00793)
